Organism: Solanum tuberosum
Source: MapMan bin assignment (Mercator4 v7, UniTato)

Genes assigned to this bin (1):
- Soltu.DM.03G020390

MapMan bin: Chromatin organisation > nucleosome remodeling > SWI/SNF chromatin remodeling complexes > BRM-associated complex > SMARCK component *(BRIP1/2)
Identifier: 11.4.1.2.5
Parent bin: Chromatin organisation > nucleosome remodeling > SWI/SNF chromatin remodeling complexes > BRM-associated complex
